Organism: Citrobacter rodentium ICC168. Proteins placed by automatic annotation (unreviewed entries).

Sub-pathway: AMP from ADP
Step 1 of 1: adenylate kinase (EC 2.7.4.3). Genes: adk (ROD_05321, D2TLV1)
  AMP + ATP = 2 ADP [RHEA:12973]

Sub-pathway: AMP from adenine
Step 1 of 1: adenine phosphoribosyltransferase (EC 2.4.2.7). Genes: apt (ROD_05271, D2TLU6)
  AMP + diphosphate = 5-phospho-alpha-D-ribose 1-diphosphate + adenine [RHEA:16609]

Pathway: AMP biosynthesis via salvage pathway (purine metabolism) in Citrobacter rodentium ICC168.
